AGORA2 Bacteroides pectinophilus ATCC 43243: Glycerophospholipid metabolism
Organism: Bacteroides pectinophilus ATCC 43243
134 reactions and 14 genes.

1. 14-methyl-hexa-decanoyl-ACP[acyl-carrier-protein] transferase, EC 2.3.1.180
   14-methyl-hexa-decanoyl-ACP + CoA <-> acyl carrier protein + fa12coa,Anteiso-C17:0 CoA Anteisoheptadecanoyl-CoA  (cytosol)
   Genes: 483218.5.peg.2067

2. 2-methylbutanoyl-CoA[acyl-carrier-protein] transferase, EC 2.3.1.180
   2-methylbutanoyl-CoA(4-) + acyl carrier protein <-> 2-methylbutanoyl-ACP,2-methylbutyryl-ACP + CoA  (cytosol)
   Genes: 483218.5.peg.2067

3. 12-methyl-tetra-decanoyl-ACP[acyl-carrier-protein] transferase, EC 2.3.1.180
   12-methyl-tetra-decanoyl-ACP + CoA <-> acyl carrier protein + fa4coa,Anteiso-C15:0 CoA Anteisopentadecanoyl-CoA  (cytosol)
   Genes: 483218.5.peg.2067

4. 2-methylpropionyl-CoA[acyl-carrier-protein] transferase, EC 2.3.1.180
   acyl carrier protein + isobutyryl-CoA(4-) <-> 2-methylpropionyl-ACP,isobutyryl-ACP + CoA  (cytosol)
   Genes: 483218.5.peg.2067

5. 14-methyl-pentadecanoyl-ACP[acyl-carrier-protein] transferase, EC 2.3.1.180
   14-methyl-pentadecanoyl-ACP + CoA <-> acyl carrier protein + fa6coa,Iso-C16:0 CoA Isohexadecanoyl-CoA  (cytosol)
   Genes: 483218.5.peg.2067

6. 15-methyl-hexa-decanoyl-ACP[acyl-carrier-protein] transferase, EC 2.3.1.180
   15-methyl-hexa-decanoyl-ACP + CoA <-> acyl carrier protein + fa11coa, Iso-C17:0 CoA Isoheptadecanoyl-CoA  (cytosol)
   Genes: 483218.5.peg.2067

7. 13-methyl-tetra-decanoyl-ACP[acyl-carrier-protein] transferase, EC 2.3.1.180
   13-methyl-tetra-decanoyl-ACP + CoA <-> acyl carrier protein + fa3coa,Iso-C15:0 CoA Isopentadecanoyl-CoA  (cytosol)
   Genes: 483218.5.peg.2067

8. 12-methyl-tridecanoyl-ACP[acyl-carrier-protein] transferase, EC 2.3.1.180
   12-methyl-tridecanoyl-ACP + CoA <-> acyl carrier protein + fa1coa,Iso-C14:0 CoA Isotetradecanoyl-CoA  (cytosol)
   Genes: 483218.5.peg.2067

9. 3-methylbutanoyl-CoA[acyl-carrier-protein] transferase, EC 2.3.1.180
   acyl carrier protein + Isovaleryl-CoA <-> 3-methylbutanoyl-ACP,isovaleryl-ACP + CoA  (cytosol)
   Genes: 483218.5.peg.2067

10. hexadecanoyl-ACP[acyl-carrier-protein] transferase, EC 2.3.1.180
   CoA + Palmitoyl-ACP (n-C16:0ACP) <-> acyl carrier protein + Palmitoyl-CoA (n-C16:0CoA)  (cytosol)
   Genes: 483218.5.peg.2067

11. stearyl-ACP[acyl-carrier-protein] transferase, EC 2.3.1.180
   CoA + Octadecanoyl-ACP (n-C18:0ACP) <-> acyl carrier protein + Stearoyl-CoA (n-C18:0CoA)  (cytosol)
   Genes: 483218.5.peg.2067

12. tetradecanoyl-ACP[acyl-carrier-protein] transferase, EC 2.3.1.180
   CoA + Myristoyl-ACP (n-C14:0ACP) <-> acyl carrier protein + Tetradecanoyl-CoA (n-C14:0CoA)  (cytosol)
   Genes: 483218.5.peg.2067

13. myristoyl-1-acylglycerol-3-phosphate O-acyltransferase, EC 2.3.1.51
   1-tetradecanoyl-sn-glycerol 3-phosphate + Tetradecanoyl-CoA (n-C14:0CoA) -> CoA + 1,2-ditetradecanoyl-sn-glycerol 3-phosphate  (cytosol)
   Genes: 483218.5.peg.1434

14. CDP-diacylglycerol synthetase (n-C14:0), EC 2.7.7.41
   CTP + H+ + 1,2-ditetradecanoyl-sn-glycerol 3-phosphate -> CDP-1,2-ditetradecanoylglycerol + Diphosphate  (cytosol)
   Genes: 483218.5.peg.1314

15. Phosphatidylglycerol synthase (n-C14:0), EC 2.7.8.5
   CDP-1,2-ditetradecanoylglycerol + Glycerol 3-phosphate -> CMP + H+ + Phosphatidylglycerophosphate (ditetradecanoyl, n-C14:0)  (cytosol)
   Genes: 483218.5.peg.1322 or 483218.5.peg.2292 or 483218.5.peg.51

16. phosphatidylglycerol phosphate phosphatase (n-C14:0), EC 3.1.3.27
   H2O + Phosphatidylglycerophosphate (ditetradecanoyl, n-C14:0) -> Phosphatidylglycerol (ditetradecanoyl, n-C14:0) + phosphate  (cytosol)
   Genes: 483218.5.peg.1905

17. myristoyl-cardiolipin synthase, EC 2.7.8.-
   2 Phosphatidylglycerol (ditetradecanoyl, n-C14:0) <-> cardiolipin (tetratetradecanoyl, n-C14:0) + Glycerol  (cytosol)
   Genes: 483218.5.peg.2346 or 483218.5.peg.56

18. palmitoyl-cardiolipin synthase, EC 2.7.8.-
   2 Phosphatidylglycerol (dihexadecanoyl, n-C16:0) <-> cardiolipin (tetrahexadecanoyl, n-C16:0) + Glycerol  (cytosol)
   Genes: 483218.5.peg.2346 or 483218.5.peg.56

19. stearoyl-cardiolipin synthase, EC 2.7.8.-
   2 Phosphatidylglycerol (dioctadecanoyl, n-C18:0) <-> cardiolipin (tetraoctadecanoyl, n-C18:0) + Glycerol  (cytosol)
   Genes: 483218.5.peg.2346 or 483218.5.peg.56

20. anteisopentadecanoyl-cardiolipin synthase, EC 2.7.8.-
   2 Phosphatidylglycerol (12-methyl-tetradecanoyl, anteiso-C15) <-> cardiolipin (12-methyl-tetradecanoyl, anteiso-C15) + Glycerol  (cytosol)
   Genes: 483218.5.peg.2346 or 483218.5.peg.56

21. anteisoheptadecanoyl-cardiolipin synthase, EC 2.7.8.-
   2 Phosphatidylglycerol (14-methyl-hexadecanoyl, anteiso-C17) <-> cardiolipin (14-methyl-hexadecanoyl, anteiso-C17) + Glycerol  (cytosol)
   Genes: 483218.5.peg.2346 or 483218.5.peg.56

22. isotetradecanoyl-cardiolipin synthase, EC 2.7.8.-
   2 Phosphatidylglycerol (12-methyltridecanoyl, iso-C14) <-> cardiolipin (12-methyl-tridecanoyl, iso-C14) + Glycerol  (cytosol)
   Genes: 483218.5.peg.2346 or 483218.5.peg.56

23. isopentadecanoyl-cardiolipin synthase, EC 2.7.8.-
   2 Phosphatidylglycerol (13-methyltetradecanoyl, iso-C15) <-> cardiolipin (13-methyl-tetradecanoyl, iso-C15) + Glycerol  (cytosol)
   Genes: 483218.5.peg.2346 or 483218.5.peg.56

24. isohexadecanoyl-cardiolipin synthase, EC 2.7.8.-
   2 Phosphatidylglycerol (14-methylpentadecanoyl, iso-C16) <-> cardiolipin (14-methyl-pentadecanoyl, iso-C16) + Glycerol  (cytosol)
   Genes: 483218.5.peg.2346 or 483218.5.peg.56

25. isoheptadecanoyl-cardiolipin synthase, EC 2.7.8.-
   2 Phosphatidylglycerol (15-methyl-hexadecanoyl, iso-C17) <-> cardiolipin (15-methyl-hexadecanoyl, iso-C17) + Glycerol  (cytosol)
   Genes: 483218.5.peg.2346 or 483218.5.peg.56

26. Glycerol dehydrogenase, EC 1.1.1.6
   Glycerol + NAD+ -> glycerone + H+ + NADH  (cytosol)
   Genes: 483218.5.peg.1802

27. Glycerol Kinase, EC 2.7.1.30
   ATP + Glycerol -> ADP + Glycerol 3-phosphate + H+  (cytosol)
   Genes: 483218.5.peg.2719

28. glycerol-3-phosphate acyltransferase (C12:0), EC 2.3.1.15
   Dodecanoyl-ACP (n-C12:0ACP) + Glycerol 3-phosphate -> 1-acyl-sn-glycerol 3-phosphate(2-) + acyl carrier protein  (cytosol)
   Genes: 483218.5.peg.1852 and 483218.5.peg.2727

29. 1-tetradecanoyl-sn-glycerol 3-phosphate O-acyltransferase (n-C12:0), EC 2.3.1.51
   1-acyl-sn-glycerol 3-phosphate(2-) + Dodecanoyl-ACP (n-C12:0ACP) -> acyl carrier protein + 1,2-didodecanoyl-sn-glycerol 3-phosphate  (cytosol)
   Genes: 483218.5.peg.1434

30. CDP-diacylglycerol synthetase (n-C12:0), EC 2.7.7.41
   CTP + H+ + 1,2-didodecanoyl-sn-glycerol 3-phosphate -> CDP-1,2-didodecanoylglycerol + Diphosphate  (cytosol)
   Genes: 483218.5.peg.1314

31. Phosphatidylglycerol synthase (n-C12:0), EC 2.7.8.5
   CDP-1,2-didodecanoylglycerol + Glycerol 3-phosphate -> CMP + H+ + Phosphatidylglycerophosphate (didodecanoyl, n-C12:0)  (cytosol)
   Genes: 483218.5.peg.1322 or 483218.5.peg.2292 or 483218.5.peg.51

32. phosphatidylglycerol phosphate phosphatase (n-C14:0), EC 3.1.3.27
   H2O + Phosphatidylglycerophosphate (didodecanoyl, n-C12:0) -> Phosphatidylglycerol (didodecanoyl, n-C12:0) + phosphate  (cytosol)
   Genes: 483218.5.peg.1905

33. Lysophospholipase L1 (2-acylglycerophosphotidate, n-C12:0), EC 3.1.1.5
   1-acyl-sn-glycerol 3-phosphate(2-) + H2O -> laurate + Glycerol 3-phosphate + H+  (cytosol)
   Genes: 483218.5.peg.2180

34. glycerol-3-phosphate acyltransferase (C14:0), EC 2.3.1.15
   Glycerol 3-phosphate + Myristoyl-ACP (n-C14:0ACP) -> 1-tetradecanoyl-sn-glycerol 3-phosphate + acyl carrier protein  (cytosol)
   Genes: 483218.5.peg.1852 and 483218.5.peg.2727

35. 1-tetradecanoyl-sn-glycerol 3-phosphate O-acyltransferase (n-C14:0), EC 2.3.1.51
   1-tetradecanoyl-sn-glycerol 3-phosphate + Myristoyl-ACP (n-C14:0ACP) -> acyl carrier protein + 1,2-ditetradecanoyl-sn-glycerol 3-phosphate  (cytosol)
   Genes: 483218.5.peg.1434

36. Lysophospholipase L1 (2-acylglycerophosphotidate, n-C14:0), EC 3.1.1.5
   1-tetradecanoyl-sn-glycerol 3-phosphate + H2O -> Glycerol 3-phosphate + H+ + tetradecanoate (n-C14:0)  (cytosol)
   Genes: 483218.5.peg.2180

37. glycerol-3-phosphate acyltransferase (C14:1), EC 2.3.1.15
   Glycerol 3-phosphate + cis-tetradec-7-enoyl-[acyl-carrier protein] (n-C14:1) -> 1-tetradec-7-enoyl-sn-glycerol 3-phosphate + acyl carrier protein  (cytosol)
   Genes: 483218.5.peg.1852 and 483218.5.peg.2727

38. 1-tetradec-7-enoyl-sn-glycerol 3-phosphate O-acyltransferase (n-C14:1), EC 2.3.1.51
   1-tetradec-7-enoyl-sn-glycerol 3-phosphate + cis-tetradec-7-enoyl-[acyl-carrier protein] (n-C14:1) -> acyl carrier protein + 1,2-ditetradec-7-enoyl-sn-glycerol 3-phosphate  (cytosol)
   Genes: 483218.5.peg.1434

39. CDP-diacylglycerol synthetase (n-C14:1), EC 2.7.7.41
   CTP + H+ + 1,2-ditetradec-7-enoyl-sn-glycerol 3-phosphate -> CDP-1,2-ditetradec-7-enoylglycerol + Diphosphate  (cytosol)
   Genes: 483218.5.peg.1314

40. Phosphatidylglycerol synthase (n-C14:1), EC 2.7.8.5
   CDP-1,2-ditetradec-7-enoylglycerol + Glycerol 3-phosphate -> CMP + H+ + Phosphatidylglycerophosphate (ditetradec-7-enoyl, n-C14:1)  (cytosol)
   Genes: 483218.5.peg.1322 or 483218.5.peg.2292 or 483218.5.peg.51

41. phosphatidylglycerol phosphate phosphatase (n-C14:1), EC 3.1.3.27
   H2O + Phosphatidylglycerophosphate (ditetradec-7-enoyl, n-C14:1) -> Phosphatidylglycerol (ditetradec-7-enoyl, n-C14:1) + phosphate  (cytosol)
   Genes: 483218.5.peg.1905

42. Lysophospholipase L1 (2-acylglycerophosphotidate, n-C14:1), EC 3.1.1.5
   1-tetradec-7-enoyl-sn-glycerol 3-phosphate + H2O -> Glycerol 3-phosphate + H+ + tetradecenoate (n-C14:1)  (cytosol)
   Genes: 483218.5.peg.2180

43. glycerol-3-phosphate acyltransferase (C16:0), EC 2.3.1.15
   Glycerol 3-phosphate + Palmitoyl-ACP (n-C16:0ACP) -> 1-hexadecanoyl-sn-glycerol 3-phosphate + acyl carrier protein  (cytosol)
   Genes: 483218.5.peg.1852 and 483218.5.peg.2727

44. palmitoyl-1-acylglycerol-3-phosphate O-acyltransferase, EC 2.3.1.51
   1-hexadecanoyl-sn-glycerol 3-phosphate + Palmitoyl-CoA (n-C16:0CoA) -> CoA + 1,2-dihexadecanoyl-sn-glycerol 3-phosphate  (cytosol)
   Genes: 483218.5.peg.1434

45. CDP-diacylglycerol synthetase (n-C16:0), EC 2.7.7.41
   CTP + H+ + 1,2-dihexadecanoyl-sn-glycerol 3-phosphate -> CDP-1,2-dihexadecanoylglycerol + Diphosphate  (cytosol)
   Genes: 483218.5.peg.1314

46. Phosphatidylglycerol synthase (n-C16:0), EC 2.7.8.5
   CDP-1,2-dihexadecanoylglycerol + Glycerol 3-phosphate -> CMP + H+ + Phosphatidylglycerophosphate (dihexadecanoyl, n-C16:0)  (cytosol)
   Genes: 483218.5.peg.1322 or 483218.5.peg.2292 or 483218.5.peg.51

47. phosphatidylglycerol phosphate phosphatase (n-C16:0), EC 3.1.3.27
   H2O + Phosphatidylglycerophosphate (dihexadecanoyl, n-C16:0) -> Phosphatidylglycerol (dihexadecanoyl, n-C16:0) + phosphate  (cytosol)
   Genes: 483218.5.peg.1905

48. 1-hexadecanoyl-sn-glycerol 3-phosphate O-acyltransferase (n-C16:0), EC 2.3.1.51
   1-hexadecanoyl-sn-glycerol 3-phosphate + Palmitoyl-ACP (n-C16:0ACP) -> acyl carrier protein + 1,2-dihexadecanoyl-sn-glycerol 3-phosphate  (cytosol)
   Genes: 483218.5.peg.1434

49. Lysophospholipase L1 (2-acylglycerophosphotidate, n-C16:0), EC 3.1.1.5
   1-hexadecanoyl-sn-glycerol 3-phosphate + H2O -> Glycerol 3-phosphate + H+ + Hexadecanoate (n-C16:0)  (cytosol)
   Genes: 483218.5.peg.2180

50. glycerol-3-phosphate acyltransferase (C16:1), EC 2.3.1.15
   Glycerol 3-phosphate + cis-hexadec-9-enoyl-[acyl-carrier protein] (n-C16:1) -> 1-hexadec-9-enoyl-sn-glycerol 3-phosphate + acyl carrier protein  (cytosol)
   Genes: 483218.5.peg.1852 and 483218.5.peg.2727

51. 1-hexadec-7-enoyl-sn-glycerol 3-phosphate O-acyltransferase (n-C16:1), EC 2.3.1.51
   1-hexadec-9-enoyl-sn-glycerol 3-phosphate + cis-hexadec-9-enoyl-[acyl-carrier protein] (n-C16:1) -> acyl carrier protein + 1,2-dihexadec-9-enoyl-sn-glycerol 3-phosphate  (cytosol)
   Genes: 483218.5.peg.1434

52. CDP-diacylglycerol synthetase (n-C16:1), EC 2.7.7.41
   CTP + H+ + 1,2-dihexadec-9-enoyl-sn-glycerol 3-phosphate -> CDP-1,2-dihexadec-9-enoylglycerol + Diphosphate  (cytosol)
   Genes: 483218.5.peg.1314

53. Phosphatidylglycerol synthase (n-C16:1), EC 2.7.8.5
   CDP-1,2-dihexadec-9-enoylglycerol + Glycerol 3-phosphate -> CMP + H+ + Phosphatidylglycerophosphate (dihexadec-9-enoyl, n-C16:1)  (cytosol)
   Genes: 483218.5.peg.1322 or 483218.5.peg.2292 or 483218.5.peg.51

54. phosphatidylglycerol phosphate phosphatase (n-C16:1), EC 3.1.3.27
   H2O + Phosphatidylglycerophosphate (dihexadec-9-enoyl, n-C16:1) -> Phosphatidylglycerol (dihexadec-9-enoyl, n-C16:1) + phosphate  (cytosol)
   Genes: 483218.5.peg.1905

55. Lysophospholipase L1 (2-acylglycerophosphotidate, n-C16:1), EC 3.1.1.5
   1-hexadec-9-enoyl-sn-glycerol 3-phosphate + H2O -> Glycerol 3-phosphate + H+ + Hexadecenoate (n-C16:1)  (cytosol)
   Genes: 483218.5.peg.2180

56. glycerol-3-phosphate acyltransferase (C18:0), EC 2.3.1.15
   Glycerol 3-phosphate + Octadecanoyl-ACP (n-C18:0ACP) -> 1-octadecanoyl-sn-glycerol 3-phosphate + acyl carrier protein  (cytosol)
   Genes: 483218.5.peg.1852 and 483218.5.peg.2727

57. stearoyl-1-acylglycerol-3-phosphate O-acyltransferase, EC 2.3.1.51
   1-octadecanoyl-sn-glycerol 3-phosphate + Stearoyl-CoA (n-C18:0CoA) -> CoA + 1,2-dioctadecanoyl-sn-glycerol 3-phosphate  (cytosol)
   Genes: 483218.5.peg.1434

58. CDP-diacylglycerol synthetase (n-C18:0), EC 2.7.7.41
   CTP + H+ + 1,2-dioctadecanoyl-sn-glycerol 3-phosphate -> CDP-1,2-dioctadecanoylglycerol + Diphosphate  (cytosol)
   Genes: 483218.5.peg.1314

59. Phosphatidylglycerol synthase (n-C18:0), EC 2.7.8.5
   CDP-1,2-dioctadecanoylglycerol + Glycerol 3-phosphate -> CMP + H+ + Phosphatidylglycerophosphate (dioctadecanoyl, n-C18:0)  (cytosol)
   Genes: 483218.5.peg.1322 or 483218.5.peg.2292 or 483218.5.peg.51

60. phosphatidylglycerol phosphate phosphatase (n-C18:0), EC 3.1.3.27
   H2O + Phosphatidylglycerophosphate (dioctadecanoyl, n-C18:0) -> Phosphatidylglycerol (dioctadecanoyl, n-C18:0) + phosphate  (cytosol)
   Genes: 483218.5.peg.1905

61. 1-octadecanoyl-sn-glycerol 3-phosphate O-acyltransferase (n-C18:0), EC 2.3.1.51
   1-octadecanoyl-sn-glycerol 3-phosphate + Octadecanoyl-ACP (n-C18:0ACP) -> acyl carrier protein + 1,2-dioctadecanoyl-sn-glycerol 3-phosphate  (cytosol)
   Genes: 483218.5.peg.1434

62. Lysophospholipase L1 (2-acylglycerophosphotidate, n-C18:0), EC 3.1.1.5
   1-octadecanoyl-sn-glycerol 3-phosphate + H2O -> Glycerol 3-phosphate + H+ + octadecanoate (n-C18:0)  (cytosol)
   Genes: 483218.5.peg.2180

63. glycerol-3-phosphate acyltransferase (C18:1), EC 2.3.1.15
   Glycerol 3-phosphate + cis-octadec-11-enoyl-[acyl-carrier protein] (n-C18:1) -> 1-octadec-11-enoyl-sn-glycerol 3-phosphate + acyl carrier protein  (cytosol)
   Genes: 483218.5.peg.1852 and 483218.5.peg.2727

64. 1-octadec-7-enoyl-sn-glycerol 3-phosphate O-acyltransferase (n-C18:1), EC 2.3.1.51
   1-octadec-11-enoyl-sn-glycerol 3-phosphate + cis-octadec-11-enoyl-[acyl-carrier protein] (n-C18:1) -> acyl carrier protein + 1,2-dioctadec-11-enoyl-sn-glycerol 3-phosphate  (cytosol)
   Genes: 483218.5.peg.1434

65. CDP-diacylglycerol synthetase (n-C18:1), EC 2.7.7.41
   CTP + H+ + 1,2-dioctadec-11-enoyl-sn-glycerol 3-phosphate -> CDP-1,2-dioctadec-11-enoylglycerol + Diphosphate  (cytosol)
   Genes: 483218.5.peg.1314

66. Phosphatidylglycerol synthase (n-C18:1), EC 2.7.8.5
   CDP-1,2-dioctadec-11-enoylglycerol + Glycerol 3-phosphate -> CMP + H+ + Phosphatidylglycerophosphate (dioctadec-11-enoyl, n-C18:1)  (cytosol)
   Genes: 483218.5.peg.1322 or 483218.5.peg.2292 or 483218.5.peg.51

67. phosphatidylglycerol phosphate phosphatase (n-C18:1), EC 3.1.3.27
   H2O + Phosphatidylglycerophosphate (dioctadec-11-enoyl, n-C18:1) -> Phosphatidylglycerol (dioctadec-11-enoyl, n-C18:1) + phosphate  (cytosol)
   Genes: 483218.5.peg.1905

68. Lysophospholipase L1 (2-acylglycerophosphotidate, n-C18:1), EC 3.1.1.5
   1-octadec-11-enoyl-sn-glycerol 3-phosphate + H2O -> Glycerol 3-phosphate + H+ + octadecenoate (n-C18:1)  (cytosol)
   Genes: 483218.5.peg.2180

69. anteisopentadecanoyl-glycerol-3-phosphate O-acyltransferase, EC 2.3.1.15
   fa4coa,Anteiso-C15:0 CoA Anteisopentadecanoyl-CoA + Glycerol 3-phosphate + H+ -> 1-anteisopentadecanoyl-sn-glycerol 3-phosphate (12-methyl-tetradecanoyl, anteiso-C15) + CoA  (cytosol)
   Genes: 483218.5.peg.1852 and 483218.5.peg.2727

70. anteisopentadecanoyl-1-acylglycerol-3-phosphate O-acyltransferase, EC 2.3.1.51
   1-anteisopentadecanoyl-sn-glycerol 3-phosphate (12-methyl-tetradecanoyl, anteiso-C15) + fa4coa,Anteiso-C15:0 CoA Anteisopentadecanoyl-CoA -> CoA + H+ + 1,2-dianteisopentadecanoyl-sn-glycerol 3-phosphate (12-methyl-tetradecanoyl, anteiso-C15)  (cytosol)
   Genes: 483218.5.peg.1434

71. anteisopentadecanoyl-phosphatidate cytidylyltransferase, EC 2.7.7.41
   CTP + H+ + 1,2-dianteisopentadecanoyl-sn-glycerol 3-phosphate (12-methyl-tetradecanoyl, anteiso-C15) -> CDP-1,2-dianteisopentadecanoylglycerol (12-methyl-tetradecanoyl, anteiso-C15) + Diphosphate  (cytosol)
   Genes: 483218.5.peg.1314

72. anteisopentadecanoyl-CDPdiacylglycerolsn-glycerol-3-phosphate 3-phosphatidyltransferase, EC 2.7.8.5
   CDP-1,2-dianteisopentadecanoylglycerol (12-methyl-tetradecanoyl, anteiso-C15) + Glycerol 3-phosphate -> CMP + H+ + Phosphatidylglycerophosphate (12-methyl-tetradecanoyl, anteiso-C15)  (cytosol)
   Genes: 483218.5.peg.1322 or 483218.5.peg.2292 or 483218.5.peg.51

73. anteisopentadecanoyl-Phosphatidylglycerophosphate phosphohydrolase, EC 3.1.3.27
   H2O + Phosphatidylglycerophosphate (12-methyl-tetradecanoyl, anteiso-C15) -> Phosphatidylglycerol (12-methyl-tetradecanoyl, anteiso-C15) + phosphate  (cytosol)
   Genes: 483218.5.peg.1905

74. anteisoheptadecanoyl-glycerol-3-phosphate O-acyltransferase, EC 2.3.1.15
   fa12coa,Anteiso-C17:0 CoA Anteisoheptadecanoyl-CoA + Glycerol 3-phosphate -> 1-anteisoheptadecanoyl-sn-glycerol 3-phosphate (14-methyl-hexadecanoyl, anteiso-C17) + CoA  (cytosol)
   Genes: 483218.5.peg.1852 and 483218.5.peg.2727

75. anteisoheptadecanoyl-1-acylglycerol-3-phosphate O-acyltransferase, EC 2.3.1.51
   1-anteisoheptadecanoyl-sn-glycerol 3-phosphate (14-methyl-hexadecanoyl, anteiso-C17) + fa12coa,Anteiso-C17:0 CoA Anteisoheptadecanoyl-CoA -> CoA + 1,2-dianteisoheptadecanoyl-sn-glycerol 3-phosphate (14-methyl-hexadecanoyl, anteiso-C17)  (cytosol)
   Genes: 483218.5.peg.1434

76. anteisoheptadecanoyl-phosphatidate cytidylyltransferase, EC 2.7.7.41
   CTP + H+ + 1,2-dianteisoheptadecanoyl-sn-glycerol 3-phosphate (14-methyl-hexadecanoyl, anteiso-C17) -> CDP-1,2-dianteisoheptadecanoylglycerol (14-methyl-hexadecanoyl, anteiso-C17) + Diphosphate  (cytosol)
   Genes: 483218.5.peg.1314

77. anteisoheptadecanoyl-CDPdiacylglycerolsn-glycerol-3-phosphate 3-phosphatidyltransferase, EC 2.7.8.5
   CDP-1,2-dianteisoheptadecanoylglycerol (14-methyl-hexadecanoyl, anteiso-C17) + Glycerol 3-phosphate -> CMP + H+ + Phosphatidylglycerophosphate (14-methyl-hexadecanoyl, anteiso-C17)  (cytosol)
   Genes: 483218.5.peg.1322 or 483218.5.peg.2292 or 483218.5.peg.51

78. anteisoheptadecanoyl-Phosphatidylglycerophosphate phosphohydrolase, EC 3.1.3.27
   H2O + Phosphatidylglycerophosphate (14-methyl-hexadecanoyl, anteiso-C17) -> Phosphatidylglycerol (14-methyl-hexadecanoyl, anteiso-C17) + phosphate  (cytosol)
   Genes: 483218.5.peg.1905

79. isotetradecanoyl-glycerol-3-phosphate O-acyltransferase, EC 2.3.1.15
   Glycerol 3-phosphate + H+ + fa1coa,Iso-C14:0 CoA Isotetradecanoyl-CoA -> 1-isotetradecanoyl-sn-glycerol 3-phosphate (12-methyl-tridecanoyl, iso-C14) + CoA  (cytosol)
   Genes: 483218.5.peg.1852 and 483218.5.peg.2727

80. isotetradecanoyl-1-acylglycerol-3-phosphate O-acyltransferase, EC 2.3.1.51
   1-isotetradecanoyl-sn-glycerol 3-phosphate (12-methyl-tridecanoyl, iso-C14) + fa1coa,Iso-C14:0 CoA Isotetradecanoyl-CoA -> CoA + H+ + 1,2-diisotetradecanoyl-sn-glycerol 3-phosphate (12-methyl-tridecanoyl, iso-C14)  (cytosol)
   Genes: 483218.5.peg.1434

81. isotetradecanoyl-phosphatidate cytidylyltransferase, EC 2.7.7.41
   CTP + H+ + 1,2-diisotetradecanoyl-sn-glycerol 3-phosphate (12-methyl-tridecanoyl, iso-C14) -> CDP-1,2-diisotetradecanoylglycerol (12-methyl-tridecanoyl, iso-C14) + Diphosphate  (cytosol)
   Genes: 483218.5.peg.1314

82. isotetradecanoyl-CDPdiacylglycerolsn-glycerol-3-phosphate 3-phosphatidyltransferase, EC 2.7.8.5
   CDP-1,2-diisotetradecanoylglycerol (12-methyl-tridecanoyl, iso-C14) + Glycerol 3-phosphate -> CMP + H+ + Phosphatidylglycerophosphate (12-methyltridecanoyl, iso-C14)  (cytosol)
   Genes: 483218.5.peg.1322 or 483218.5.peg.2292 or 483218.5.peg.51

83. isotetradecanoyl-Phosphatidylglycerophosphate phosphohydrolase, EC 3.1.3.27
   H2O + Phosphatidylglycerophosphate (12-methyltridecanoyl, iso-C14) -> Phosphatidylglycerol (12-methyltridecanoyl, iso-C14) + phosphate  (cytosol)
   Genes: 483218.5.peg.1905

84. isopentadecanoyl-glycerol-3-phosphate O-acyltransferase, EC 2.3.1.15
   Glycerol 3-phosphate + H+ + fa3coa,Iso-C15:0 CoA Isopentadecanoyl-CoA -> 1-isopentadecanoyl-sn-glycerol 3-phosphate (13-methyl-tetradecanoyl, iso-C15) + CoA  (cytosol)
   Genes: 483218.5.peg.1852 and 483218.5.peg.2727

85. isopentadecanoyl-1-acylglycerol-3-phosphate O-acyltransferase, EC 2.3.1.51
   1-isopentadecanoyl-sn-glycerol 3-phosphate (13-methyl-tetradecanoyl, iso-C15) + fa3coa,Iso-C15:0 CoA Isopentadecanoyl-CoA -> CoA + H+ + 1,2-diisopentadecanoyl-sn-glycerol 3-phosphate (13-methyl-tetradecanoyl, iso-C15)  (cytosol)
   Genes: 483218.5.peg.1434

86. isopentadecanoyl-phosphatidate cytidylyltransferase, EC 2.7.7.41
   CTP + H+ + 1,2-diisopentadecanoyl-sn-glycerol 3-phosphate (13-methyl-tetradecanoyl, iso-C15) -> CDP-1,2-diisopentadecanoylglycerol (13-methyl-tetradecanoyl, iso-C15) + Diphosphate  (cytosol)
   Genes: 483218.5.peg.1314

87. isopentadecanoyl-CDPdiacylglycerolsn-glycerol-3-phosphate 3-phosphatidyltransferase, EC 2.7.8.5
   CDP-1,2-diisopentadecanoylglycerol (13-methyl-tetradecanoyl, iso-C15) + Glycerol 3-phosphate -> CMP + H+ + Phosphatidylglycerophosphate (13-methyltetradecanoyl, iso-C15)  (cytosol)
   Genes: 483218.5.peg.1322 or 483218.5.peg.2292 or 483218.5.peg.51

88. isopentadecanoyl-Phosphatidylglycerophosphate phosphohydrolase, EC 3.1.3.27
   H2O + Phosphatidylglycerophosphate (13-methyltetradecanoyl, iso-C15) -> Phosphatidylglycerol (13-methyltetradecanoyl, iso-C15) + phosphate  (cytosol)
   Genes: 483218.5.peg.1905

89. isohexadecanoyl-glycerol-3-phosphate O-acyltransferase, EC 2.3.1.15
   Glycerol 3-phosphate + H+ + fa6coa,Iso-C16:0 CoA Isohexadecanoyl-CoA -> 1-isohexadecanoyl-sn-glycerol 3-phosphate (14-methyl-pentadecanoyl, iso-C16) + CoA  (cytosol)
   Genes: 483218.5.peg.1852 and 483218.5.peg.2727

90. isohexadecanoyl-1-acylglycerol-3-phosphate O-acyltransferase, EC 2.3.1.51
   1-isohexadecanoyl-sn-glycerol 3-phosphate (14-methyl-pentadecanoyl, iso-C16) + fa6coa,Iso-C16:0 CoA Isohexadecanoyl-CoA -> CoA + H+ + 1,2-diisohexadecanoyl-sn-glycerol 3-phosphate (14-methyl-pentadecanoyl, iso-C16)  (cytosol)
   Genes: 483218.5.peg.1434

91. isohexadecanoyl-phosphatidate cytidylyltransferase, EC 2.7.7.41
   CTP + H+ + 1,2-diisohexadecanoyl-sn-glycerol 3-phosphate (14-methyl-pentadecanoyl, iso-C16) -> CDP-1,2-diisohexadecanoylglycerol (14-methyl-pentadecanoyl, iso-C16) + Diphosphate  (cytosol)
   Genes: 483218.5.peg.1314

92. isohexadecanoyl-CDPdiacylglycerolsn-glycerol-3-phosphate 3-phosphatidyltransferase, EC 2.7.8.5
   CDP-1,2-diisohexadecanoylglycerol (14-methyl-pentadecanoyl, iso-C16) + Glycerol 3-phosphate -> CMP + H+ + Phosphatidylglycerophosphate (14-methylpentadecanoyl, iso-C16)  (cytosol)
   Genes: 483218.5.peg.1322 or 483218.5.peg.2292 or 483218.5.peg.51

93. isohexadecanoyl-Phosphatidylglycerophosphate phosphohydrolase, EC 3.1.3.27
   H2O + Phosphatidylglycerophosphate (14-methylpentadecanoyl, iso-C16) -> Phosphatidylglycerol (14-methylpentadecanoyl, iso-C16) + phosphate  (cytosol)
   Genes: 483218.5.peg.1905

94. isoheptadecanoyl-glycerol-3-phosphate O-acyltransferase, EC 2.3.1.15
   Glycerol 3-phosphate + fa11coa, Iso-C17:0 CoA Isoheptadecanoyl-CoA -> 1-isoheptadecanoyl-sn-glycerol 3-phosphate (15-methyl-hexadecanoyl, iso-C17) + CoA  (cytosol)
   Genes: 483218.5.peg.1852 and 483218.5.peg.2727

95. isoheptadecanoyl-1-acylglycerol-3-phosphate O-acyltransferase, EC 2.3.1.51
   1-isoheptadecanoyl-sn-glycerol 3-phosphate (15-methyl-hexadecanoyl, iso-C17) + fa11coa, Iso-C17:0 CoA Isoheptadecanoyl-CoA -> CoA + 1,2-diisoheptadecanoyl-sn-glycerol 3-phosphate (15-methyl-hexadecanoyl, iso-C17)  (cytosol)
   Genes: 483218.5.peg.1434

96. isoheptadecanoyl-phosphatidate cytidylyltransferase, EC 2.7.7.41
   CTP + H+ + 1,2-diisoheptadecanoyl-sn-glycerol 3-phosphate (15-methyl-hexadecanoyl, iso-C17) -> CDP-1,2-diisoheptadecanoylglycerol (15-methyl-hexadecanoyl, iso-C17) + Diphosphate  (cytosol)
   Genes: 483218.5.peg.1314

97. isoheptadecanoyl-CDPdiacylglycerolsn-glycerol-3-phosphate 3-phosphatidyltransferase, EC 2.7.8.5
   CDP-1,2-diisoheptadecanoylglycerol (15-methyl-hexadecanoyl, iso-C17) + Glycerol 3-phosphate -> CMP + H+ + Phosphatidylglycerophosphate (15-methyl-hexadecanoyl, iso-C17)  (cytosol)
   Genes: 483218.5.peg.1322 or 483218.5.peg.2292 or 483218.5.peg.51

98. isoheptadecanoyl-Phosphatidylglycerophosphate phosphohydrolase, EC 3.1.3.27
   H2O + Phosphatidylglycerophosphate (15-methyl-hexadecanoyl, iso-C17) -> Phosphatidylglycerol (15-methyl-hexadecanoyl, iso-C17) + phosphate  (cytosol)
   Genes: 483218.5.peg.1905

99. glycerol-3-phosphate cytidylyltransferase, EC 2.7.7.39
   CTP + Glycerol 3-phosphate + H+ -> CDPglycerol + Diphosphate  (cytosol)

100. Lysophospholipase L1 (2-acylglycerophosphoethanolamine, n-C12:0), EC 3.1.1.5
   1-Acyl-sn-glycero-3-phosphoethanolamine (n-C12:0) + H2O -> laurate + sn-Glycero-3-phosphoethanolamine + H+  (cytosol)
   Genes: 483218.5.peg.2180

101. Lysophospholipase L1 (2-acylglycerophosphoethanolamine, n-C14:0), EC 3.1.1.5
   1-Acyl-sn-glycero-3-phosphoethanolamine (n-C14:0) + H2O -> sn-Glycero-3-phosphoethanolamine + H+ + tetradecanoate (n-C14:0)  (cytosol)
   Genes: 483218.5.peg.2180

102. Lysophospholipase L1 (2-acylglycerophosphoethanolamine, n-C14:1), EC 3.1.1.5
   1-Acyl-sn-glycero-3-phosphoethanolamine (n-C14:1) + H2O -> sn-Glycero-3-phosphoethanolamine + H+ + tetradecenoate (n-C14:1)  (cytosol)
   Genes: 483218.5.peg.2180

103. Lysophospholipase L1 (2-acylglycerophosphoethanolamine, n-C16:0), EC 3.1.1.5
   1-Acyl-sn-glycero-3-phosphoethanolamine (n-C16:0) + H2O -> sn-Glycero-3-phosphoethanolamine + H+ + Hexadecanoate (n-C16:0)  (cytosol)
   Genes: 483218.5.peg.2180

104. Lysophospholipase L1 (2-acylglycerophosphoethanolamine, n-C16:1), EC 3.1.1.5
   1-Acyl-sn-glycero-3-phosphoethanolamine (n-C16:1) + H2O -> sn-Glycero-3-phosphoethanolamine + H+ + Hexadecenoate (n-C16:1)  (cytosol)
   Genes: 483218.5.peg.2180

105. Lysophospholipase L1 (2-acylglycerophosphoethanolamine, n-C18:0), EC 3.1.1.5
   1-Acyl-sn-glycero-3-phosphoethanolamine (n-C18:0) + H2O -> sn-Glycero-3-phosphoethanolamine + H+ + octadecanoate (n-C18:0)  (cytosol)
   Genes: 483218.5.peg.2180

106. Lysophospholipase L1 (2-acylglycerophosphoethanolamine, n-C18:1), EC 3.1.1.5
   1-Acyl-sn-glycero-3-phosphoethanolamine (n-C18:1) + H2O -> sn-Glycero-3-phosphoethanolamine + H+ + octadecenoate (n-C18:1)  (cytosol)
   Genes: 483218.5.peg.2180

107. Lysophospholipase L1 (2-acylglycerophosphoglycerol, n-C12:0), EC 3.1.1.5
   1-Acyl-sn-glycero-3-phosphoglycerol (n-C12:0) + H2O -> laurate + Glycerophosphoglycerol + H+  (cytosol)
   Genes: 483218.5.peg.2180

108. Lysophospholipase L1 (2-acylglycerophosphoglycerol, n-C14:0), EC 3.1.1.5
   1-Acyl-sn-glycero-3-phosphoglycerol (n-C14:0) + H2O -> Glycerophosphoglycerol + H+ + tetradecanoate (n-C14:0)  (cytosol)
   Genes: 483218.5.peg.2180

109. Lysophospholipase L1 (2-acylglycerophosphoglycerol, n-C14:1), EC 3.1.1.5
   1-Acyl-sn-glycero-3-phosphoglycerol (n-C14:1) + H2O -> Glycerophosphoglycerol + H+ + tetradecenoate (n-C14:1)  (cytosol)
   Genes: 483218.5.peg.2180

110. Lysophospholipase L1 (2-acylglycerophosphoglycerol, n-C16:0), EC 3.1.1.5
   1-Acyl-sn-glycero-3-phosphoglycerol (n-C16:0) + H2O -> Glycerophosphoglycerol + H+ + Hexadecanoate (n-C16:0)  (cytosol)
   Genes: 483218.5.peg.2180

111. Lysophospholipase L1 (2-acylglycerophosphoglycerol, n-C16:1), EC 3.1.1.5
   1-Acyl-sn-glycero-3-phosphoglycerol (n-C16:1) + H2O -> Glycerophosphoglycerol + H+ + Hexadecenoate (n-C16:1)  (cytosol)
   Genes: 483218.5.peg.2180

112. Lysophospholipase L1 (2-acylglycerophosphoglycerol, n-C18:0), EC 3.1.1.5
   1-Acyl-sn-glycero-3-phosphoglycerol (n-C18:0) + H2O -> Glycerophosphoglycerol + H+ + octadecanoate (n-C18:0)  (cytosol)
   Genes: 483218.5.peg.2180

113. Lysophospholipase L1 (2-acylglycerophosphoglycerol, n-C18:1), EC 3.1.1.5
   1-Acyl-sn-glycero-3-phosphoglycerol (n-C18:1) + H2O -> Glycerophosphoglycerol + H+ + octadecenoate (n-C18:1)  (cytosol)
   Genes: 483218.5.peg.2180

114. Lysophospholipase L2 (2-acylglycerophosphotidate, n-C12:0), EC 3.1.1.5
   2-dodecanoyl-sn-glycerol 3-phosphate + H2O -> laurate + Glycerol 3-phosphate + 2 H+  (cytosol)
   Genes: 483218.5.peg.2180

115. Lysophospholipase L2 (2-acylglycerophosphotidate, n-C14:0), EC 3.1.1.5
   2-tetradecanoyl-sn-glycerol 3-phosphate + H2O -> Glycerol 3-phosphate + 2 H+ + tetradecanoate (n-C14:0)  (cytosol)
   Genes: 483218.5.peg.2180

116. Lysophospholipase L2 (2-acylglycerophosphotidate, n-C14:1), EC 3.1.1.5
   2-tetradec-7-enoyl-sn-glycerol 3-phosphate + H2O -> Glycerol 3-phosphate + 2 H+ + tetradecenoate (n-C14:1)  (cytosol)
   Genes: 483218.5.peg.2180

117. Lysophospholipase L2 (2-acylglycerophosphotidate, n-C16:0), EC 3.1.1.5
   2-hexadecanoyl-sn-glycerol 3-phosphate + H2O -> Glycerol 3-phosphate + 2 H+ + Hexadecanoate (n-C16:0)  (cytosol)
   Genes: 483218.5.peg.2180

118. Lysophospholipase L2 (2-acylglycerophosphotidate, n-C16:1), EC 3.1.1.5
   2-hexadec-9-enoyl-sn-glycerol 3-phosphate + H2O -> Glycerol 3-phosphate + 2 H+ + Hexadecenoate (n-C16:1)  (cytosol)
   Genes: 483218.5.peg.2180

119. Lysophospholipase L2 (2-acylglycerophosphotidate, n-C18:0), EC 3.1.1.5
   2-octadecanoyl-sn-glycerol 3-phosphate + H2O -> Glycerol 3-phosphate + 2 H+ + octadecanoate (n-C18:0)  (cytosol)
   Genes: 483218.5.peg.2180

120. Lysophospholipase L2 (2-acylglycerophosphotidate, n-C18:1), EC 3.1.1.5
   2-octadec-11-enoyl-sn-glycerol 3-phosphate + H2O -> Glycerol 3-phosphate + 2 H+ + octadecenoate (n-C18:1)  (cytosol)
   Genes: 483218.5.peg.2180

121. Lysophospholipase L2 (2-acylglycerophosphoethanolamine, n-C12:0), EC 3.1.1.5
   2-Acyl-sn-glycero-3-phosphoethanolamine (n-C12:0) + H2O -> laurate + sn-Glycero-3-phosphoethanolamine + H+  (cytosol)
   Genes: 483218.5.peg.2180

122. Lysophospholipase L2 (2-acylglycerophosphoethanolamine, n-C14:0), EC 3.1.1.5
   2-Acyl-sn-glycero-3-phosphoethanolamine (n-C14:0) + H2O -> sn-Glycero-3-phosphoethanolamine + H+ + tetradecanoate (n-C14:0)  (cytosol)
   Genes: 483218.5.peg.2180

123. Lysophospholipase L2 (2-acylglycerophosphoethanolamine, n-C14:1), EC 3.1.1.5
   2-Acyl-sn-glycero-3-phosphoethanolamine (n-C14:1) + H2O -> sn-Glycero-3-phosphoethanolamine + H+ + tetradecenoate (n-C14:1)  (cytosol)
   Genes: 483218.5.peg.2180

124. Lysophospholipase L2 (2-acylglycerophosphoethanolamine, n-C16:0), EC 3.1.1.5
   2-Acyl-sn-glycero-3-phosphoethanolamine (n-C16:0) + H2O -> sn-Glycero-3-phosphoethanolamine + H+ + Hexadecanoate (n-C16:0)  (cytosol)
   Genes: 483218.5.peg.2180

125. Lysophospholipase L2 (2-acylglycerophosphoethanolamine, n-C16:1), EC 3.1.1.5
   2-Acyl-sn-glycero-3-phosphoethanolamine (n-C16:1) + H2O -> sn-Glycero-3-phosphoethanolamine + H+ + Hexadecenoate (n-C16:1)  (cytosol)
   Genes: 483218.5.peg.2180

126. Lysophospholipase L2 (2-acylglycerophosphoethanolamine, n-C18:0), EC 3.1.1.5
   2-Acyl-sn-glycero-3-phosphoethanolamine (n-C18:0) + H2O -> sn-Glycero-3-phosphoethanolamine + H+ + octadecanoate (n-C18:0)  (cytosol)
   Genes: 483218.5.peg.2180

127. Lysophospholipase L2 (2-acylglycerophosphoethanolamine, n-C18:1), EC 3.1.1.5
   2-Acyl-sn-glycero-3-phosphoethanolamine (n-C18:1) + H2O -> sn-Glycero-3-phosphoethanolamine + H+ + octadecenoate (n-C18:1)  (cytosol)
   Genes: 483218.5.peg.2180

128. Lysophospholipase L2 (2-acylglycerophosphoglycerol, n-C12:0), EC 3.1.1.5
   2-Acyl-sn-glycero-3-phosphoglycerol (n-C12:0) + H2O -> laurate + Glycerophosphoglycerol + H+  (cytosol)
   Genes: 483218.5.peg.2180

129. Lysophospholipase L2 (2-acylglycerophosphoglycerol, n-C14:0), EC 3.1.1.5
   2-Acyl-sn-glycero-3-phosphoglycerol (n-C14:0) + H2O -> Glycerophosphoglycerol + H+ + tetradecanoate (n-C14:0)  (cytosol)
   Genes: 483218.5.peg.2180

130. Lysophospholipase L2 (2-acylglycerophosphoglycerol, n-C14:1), EC 3.1.1.5
   2-Acyl-sn-glycero-3-phosphoglycerol (n-C14:1) + H2O -> Glycerophosphoglycerol + H+ + tetradecenoate (n-C14:1)  (cytosol)
   Genes: 483218.5.peg.2180

131. Lysophospholipase L2 (2-acylglycerophosphoglycerol, n-C16:0), EC 3.1.1.5
   2-Acyl-sn-glycero-3-phosphoglycerol (n-C16:0) + H2O -> Glycerophosphoglycerol + H+ + Hexadecanoate (n-C16:0)  (cytosol)
   Genes: 483218.5.peg.2180

132. Lysophospholipase L2 (2-acylglycerophosphoglycerol, n-C16:1), EC 3.1.1.5
   2-Acyl-sn-glycero-3-phosphoglycerol (n-C16:1) + H2O -> Glycerophosphoglycerol + H+ + Hexadecenoate (n-C16:1)  (cytosol)
   Genes: 483218.5.peg.2180

133. Lysophospholipase L2 (2-acylglycerophosphoglycerol, n-C18:0), EC 3.1.1.5
   2-Acyl-sn-glycero-3-phosphoglycerol (n-C18:0) + H2O -> Glycerophosphoglycerol + H+ + octadecanoate (n-C18:0)  (cytosol)
   Genes: 483218.5.peg.2180

134. Lysophospholipase L2 (2-acylglycerophosphoglycerol, n-C18:1), EC 3.1.1.5
   2-Acyl-sn-glycero-3-phosphoglycerol (n-C18:1) + H2O -> Glycerophosphoglycerol + H+ + octadecenoate (n-C18:1)  (cytosol)
   Genes: 483218.5.peg.2180

Genes: 483218.5.peg.2067, 483218.5.peg.1434, 483218.5.peg.2346, 483218.5.peg.56, 483218.5.peg.1314, 483218.5.peg.1852, 483218.5.peg.2727, 483218.5.peg.1802, 483218.5.peg.2719, 483218.5.peg.2180, 483218.5.peg.1905, 483218.5.peg.1322, 483218.5.peg.2292, 483218.5.peg.51